A KEGG organism pathway
Organism: Bacillus aquiflavi (Prokaryotes > Bacteria > Bacilli > Bacillus)
Derived from the reference map by orthology, which does not show that the pathway is active here.
Only part of this genome's gene assignments is listed here.

Genes
* mraY (K6959_05440): phospho-N-acetylmuramoyl-pentapeptide-transferase [K01000; EC 2.7.8.13]
* K6959_00165: D-alanine--D-alanine ligase [K01921; EC 6.3.2.4]
* K6959_00170: UDP-N-acetylmuramoyl-tripeptide--D-alanyl-D-alanine ligase [K01929; EC 6.3.2.10]
* murG (K6959_05455): undecaprenyldiphospho-muramoylpentapeptide beta-N-acetylglucosaminyltransferase [K02563; EC 2.4.1.227]
* K6959_09095: D-alanyl-D-alanine carboxypeptidase family protein [K07260; EC 3.4.17.14]

Name of this pathway: Vancomycin resistance - Bacillus aquiflavi
KEGG pathway baqu01502
Class: Human Diseases > Drug resistance: antimicrobial

Vancomycin (VCM) is a glycopeptide antibiotic agent that inhibits the synthesis of peptidolgycan in the production of bacterial cell walls. It is active in most Gram-positive bacteria and acts by binding to the D-Ala-D-Ala C-terminus of pentapeptide, thus blocking the addition of subunits to the peptidoglycan backbone. The resistance to VCM was first described among enterococci in the late 1980s in Europe. Subsequently, vancomycin-resistant enteococci (VRE) have been observed in many countries. The genes encoding resistance are carried on plasmids that can tranfer themselves from cell to cell and on tranponsons that can jump from plamids to the chromosome. Up to now, at least six resistance operon types are characterized, namely VanA, VanB, VanC, VanD, VanE and VanG. The VanA and VanB operons are detected on plasmids or in the chromosome, whereas the rest are found in the chromosome. In addition, Streptomyces, which is non-pathogenic, non-glycopeptide-producing actinomycete, also shows high-level resistance to VCM. In Streptomyces, novel genes (vanK and vanJ) are characterized with no counterparts found in the resistance clusters of pathogenic bacteria. The expression of vancomycin resistance pathway is induced by the VanS-VanR two component system, and D-Ala-D-Lac or D-Ala-D-Ser dipsipeptides are formed in place of D-Ala-D-Ala dipeptide. Thus, VCM cannot bind to pentadepsipeptide[D-Lac] or pentadepsipeptide[D-Ser]. The D-Ala-D-Lac variation shows high levels of resistance to VCM, especially in VanA type, wheras the D-Ala-D-Ser variation shows low levels of resistance. The modified pepidoglycan can interact with cross-linking enzymes (PBPs), thus cell wall is successfully formed.
